Gluconeogenesis in Rathayibacter oskolensis

Class: Carbohydrate biosynthesis. Proteins placed by automatic annotation (unreviewed entries).

Member: phosphoenolpyruvate carboxykinase (GTP) (EC 4.1.1.32). Genes: pckG (SAMN06295885_0785, A0A1X7N5V7)
  oxaloacetate + GTP = phosphoenolpyruvate + GDP + CO2 [RHEA:10388]
Member: fructose-bisphosphatase (EC 3.1.3.11). Genes: SAMN06295885_0950 (A0A1X7N9J7), SAMN06295885_2549 (A0A1X7P6F1)
  beta-D-fructose 1,6-bisphosphate + H2O = beta-D-fructose 6-phosphate + phosphate [RHEA:11064]
Member: triose-phosphate isomerase (EC 5.3.1.1). Genes: tpiA (SAMN06295885_1568, A0A1X7NM18), SAMN06295885_1805 (A0A1X7NQZ8)
  D-glyceraldehyde 3-phosphate = dihydroxyacetone phosphate [RHEA:18585]
